MapMan bin: Secondary metabolism > phenolics > p-coumaroyl-CoA biosynthesis
Species: Salvia bowleyana
Database: MapMan bin assignment (PLAZA 5.0)
Identifier: 9.2.1
Parent bin: Secondary metabolism > phenolics
Child terms with annotated genes: Secondary metabolism > phenolics > p-coumaroyl-CoA biosynthesis > phenylalanine ammonia lyase activity (5); Secondary metabolism > phenolics > p-coumaroyl-CoA biosynthesis > cinnamate 4-hydroxylase (C4H) (1); Secondary metabolism > phenolics > p-coumaroyl-CoA biosynthesis > p-coumarate:CoA ligase (4CL) (4)

Secondary metabolism > phenolics > p-coumaroyl-CoA biosynthesis > phenylalanine ammonia lyase activity (5):
- SalBow2G2593
- SalBow3G3417
- SalBow5G1955
- SalBow3G3731
- SalBow5G2236

Secondary metabolism > phenolics > p-coumaroyl-CoA biosynthesis > cinnamate 4-hydroxylase (C4H) (1):
- SalBow2G1169

Secondary metabolism > phenolics > p-coumaroyl-CoA biosynthesis > p-coumarate:CoA ligase (4CL) (4):
SalBow1G2391 SalBow6G4577 SalBow6G5384 SalBow7G0186
